Glycerophospholipid metabolism in Mycolicibacterium peregrinum

Class: Membrane lipid metabolism. Proteins placed by automatic annotation (unreviewed entries).

Member: glycerol-3-phosphate dehydrogenase [NAD(P)(+)] (EC 1.1.1.94); glycerol-3-phosphate dehydrogenase (NAD(+)) (EC 1.1.1.8). Genes: gpsA (EJD98_03035, A0A1X2ASN6), gpsA (EJD98_08905, A0A4Z0HR73)
  sn-glycerol 3-phosphate + NAD(+) = dihydroxyacetone phosphate + NADH + H(+) [RHEA:11092]
  sn-glycerol 3-phosphate + NADP(+) = dihydroxyacetone phosphate + NADPH + H(+) [RHEA:11096]
